Organism: Homo sapiens

Predicted complexes listed under this subunit:
- CSN2, MATCAP2, [this subunit] [hu.MAP3]

Subunit: SPON1